A KEGG organism pathway
Organism: Cytobacillus firmus (Prokaryotes > Bacteria > Bacilli > Cytobacillus)
Derived from the reference map by orthology, which does not show that the pathway is active here.

Reaction sequence 1:
Step 1: L-Methionine => S-Adenosyl-L-methionine. Orthophosphate + Diphosphate + S-Adenosyl-L-methionine <=> ATP + L-Methionine + H2O (R00177, EC 2.5.1.6). Catalysed by S-adenosylmethionine synthetase: metK (NAF01_20495).
Step 2: S-Adenosyl-L-methionine => S-Adenosylmethioninamine. S-Adenosyl-L-methionine + H+ <=> S-Adenosylmethioninamine + CO2 (R00178, EC 4.1.1.50). Catalysed by S-adenosylmethionine decarboxylase: speD (NAF01_12115), speD (NAF01_19870).
Step 3: S-Adenosylmethioninamine => 5'-Methylthioadenosine. S-Adenosylmethioninamine + Putrescine <=> 5'-Methylthioadenosine + Spermidine (R01920, EC 2.5.1.16). Catalysed by spermidine synthase: speE (NAF01_24080).
Step 4: 5'-Methylthioadenosine => 5-Methylthio-D-ribose. 5'-Methylthioadenosine + H2O <=> Adenine + 5-Methylthio-D-ribose (R01401, EC 3.2.2.9). Catalysed by adenosylhomocysteine nucleosidase: NAF01_15265, mtnN (NAF01_19045).
Step 5: 5-Methylthio-D-ribose => S-Methyl-5-thio-D-ribose 1-phosphate. ATP + 5-Methylthio-D-ribose <=> ADP + S-Methyl-5-thio-D-ribose 1-phosphate (R04143, EC 2.7.1.100). Catalysed by 5-methylthioribose kinase: mtnK (NAF01_04795).
* Alternative to steps 4-5: 5'-Methylthioadenosine => S-Methyl-5-thio-D-ribose 1-phosphate. 5'-Methylthioadenosine + Orthophosphate <=> Adenine + S-Methyl-5-thio-D-ribose 1-phosphate (R01402, EC 2.4.2.28). Catalysed by purine-nucleoside/S-methyl-5'-thioadenosine phosphorylase / adenosine deaminase: pgeF (NAF01_08780).
Step 6: S-Methyl-5-thio-D-ribose 1-phosphate <=> S-Methyl-5-thio-D-ribulose 1-phosphate (R04420, EC 5.3.1.23). Catalysed by methylthioribose-1-phosphate isomerase: mtnA (NAF01_04800).
Step 7: S-Methyl-5-thio-D-ribulose 1-phosphate => 2,3-Diketo-5-methylthiopentyl-1-phosphate. S-Methyl-5-thio-D-ribulose 1-phosphate <=> 2,3-Diketo-5-methylthiopentyl-1-phosphate + H2O (R07392, EC 4.2.1.109). Catalysed by methylthioribulose-1-phosphate dehydratase: NAF01_07960.
Step 8: 2,3-Diketo-5-methylthiopentyl-1-phosphate <=> 2-Hydroxy-3-keto-5-methylthiopentenyl-1-phosphate (R07393, EC 5.3.2.5). Catalysed by 2,3-diketo-5-methylthiopentyl-1-phosphate enolase: NAF01_07950.
Step 9: 2-Hydroxy-3-keto-5-methylthiopentenyl-1-phosphate => 1,2-Dihydroxy-5-(methylthio)pent-1-en-3-one. 2-Hydroxy-3-keto-5-methylthiopentenyl-1-phosphate + H2O <=> 1,2-Dihydroxy-5-(methylthio)pent-1-en-3-one + Orthophosphate (R07394, EC 3.1.3.87). Catalysed by 2-hydroxy-3-keto-5-methylthiopentenyl-1-phosphate phosphatase: NAF01_07955, NAF01_11405.
Step 10: 1,2-Dihydroxy-5-(methylthio)pent-1-en-3-one => 4-Methylthio-2-oxobutanoic acid. 1,2-Dihydroxy-5-(methylthio)pent-1-en-3-one + Oxygen <=> 4-Methylthio-2-oxobutanoic acid + Formate (R07364, EC 1.13.11.54). Catalysed by 1,2-dihydroxy-3-keto-5-methylthiopentene dioxygenase: NAF01_07965.
Step 11: 4-Methylthio-2-oxobutanoic acid <=> L-Methionine. L-Glutamine + 4-Methylthio-2-oxobutanoic acid <=> 2-Oxoglutaramate + L-Methionine (R12507, EC 2.6.1.117). Catalysed by L-glutamine---4-(methylsulfanyl)-2-oxobutanoate aminotransferase: NAF01_07945.

Reaction sequence 2 (genes listed for only part of it):
Step 1: L-Aspartate => 4-Phospho-L-aspartate. ATP + L-Aspartate <=> ADP + 4-Phospho-L-aspartate (R00480, EC 2.7.2.4). Catalysed by aspartate kinase: NAF01_02175, dapG (NAF01_09485), NAF01_19710.
Step 2: 4-Phospho-L-aspartate => L-Aspartate 4-semialdehyde. L-Aspartate 4-semialdehyde + Orthophosphate + NADP+ <=> 4-Phospho-L-aspartate + NADPH + H+ (R02291, EC 1.2.1.11). Catalysed by aspartate-semialdehyde dehydrogenase: asd (NAF01_09480).
Step 3: L-Aspartate 4-semialdehyde <=> L-Homoserine. L-Homoserine + NAD+ <=> L-Aspartate 4-semialdehyde + NADH + H+ (R01773, EC 1.1.1.3). Catalysed by homoserine dehydrogenase: NAF01_06090, NAF01_21405. Alternatively: L-Homoserine + NADP+ <=> L-Aspartate 4-semialdehyde + NADPH + H+ (R01775, EC 1.1.1.3). Catalysed by homoserine dehydrogenase: NAF01_06090, NAF01_21405.
Step 4: L-Homoserine <=> O-Succinyl-L-homoserine. Succinyl-CoA + L-Homoserine <=> CoA + O-Succinyl-L-homoserine (R01777, EC 2.3.1.46). Catalysed by homoserine O-succinyltransferase/O-acetyltransferase: metA (NAF01_17070).
Step 5: O-Succinyl-L-homoserine => L-Cystathionine. O-Succinyl-L-homoserine + L-Cysteine <=> L-Cystathionine + Succinate (R03260, EC 2.5.1.48). Catalysed by cystathionine gamma-synthase: NAF01_11755.
Step 6: From the product of step 3: L-Homoserine => O-Phospho-L-homoserine. ATP + L-Homoserine <=> ADP + O-Phospho-L-homoserine (R01771, EC 2.7.1.39). Catalysed by homoserine kinase: thrB (NAF01_21395).
Step 7: O-Phospho-L-homoserine => L-Cystathionine. Reaction R13363. No gene is listed for this step.
Step 8: L-Cystathionine => L-Homocysteine. L-Cystathionine + H2O <=> L-Homocysteine + Ammonia + Pyruvate (R01286, EC 4.4.1.13). Catalysed by cysteine-S-conjugate beta-lyase: metC (NAF01_11760); cysteine-S-conjugate beta-lyase: NAF01_21145, NAF01_22820.
Step 9: L-Homocysteine => L-Methionine. 5-Methyltetrahydrofolate + L-Homocysteine <=> Tetrahydrofolate + L-Methionine (R00946, EC 2.1.1.13). Catalysed by 5-methyltetrahydrofolate--homocysteine methyltransferase: metH (NAF01_11770); methionine synthase / methylenetetrahydrofolate reductase (NADH): NAF01_11765.

Reaction sequence 3:
Step 1: L-Methionine => S-Adenosyl-L-methionine. Reaction R00177 (metK), as in step 1 of reaction sequence 1.
Step 2: S-Adenosyl-L-methionine <=> S-Adenosyl-L-homocysteine (R10404, EC 2.1.1.-). Catalysed by putative AdoMet-dependent methyltransferase: NAF01_02885.
Step 3: S-Adenosyl-L-homocysteine => S-Ribosyl-L-homocysteine. S-Adenosyl-L-homocysteine + H2O <=> S-Ribosyl-L-homocysteine + Adenine (R00194, EC 3.2.2.9). Catalysed by adenosylhomocysteine nucleosidase: NAF01_15265, mtnN.
Step 4: S-Ribosyl-L-homocysteine => L-Homocysteine. S-Ribosyl-L-homocysteine <=> (S)-4,5-Dihydroxypentane-2,3-dione + L-Homocysteine (R01291, EC 4.4.1.21). Catalysed by S-ribosylhomocysteine lyase: NAF01_20570.
Step 5: L-Homocysteine => L-Cystathionine. O-Acetyl-L-serine + L-Homocysteine <=> L-Cystathionine + Acetate (R10305, EC 2.5.1.134). Catalysed by cystathionine beta-synthase (O-acetyl-L-serine): NAF01_02890.
Step 6: L-Cystathionine <=> L-Cysteine. L-Cystathionine + H2O <=> L-Cysteine + Ammonia + 2-Oxobutanoate (R01001, EC 4.4.1.1). Catalysed by cystathionine gamma-lyase / homocysteine desulfhydrase: NAF01_02895.

Reaction sequence 4:
Step 1: L-Serine <=> O-Acetyl-L-serine. L-Serine + Acetyl-CoA <=> O-Acetyl-L-serine + CoA (R00586, EC 2.3.1.30). Catalysed by serine O-acetyltransferase: cysE (NAF01_00590), NAF01_22895.
Step 2: O-Acetyl-L-serine + Hydrogen sulfide => L-Cysteine. O-Acetyl-L-serine + Hydrogen sulfide <=> L-Cysteine + Acetate (R00897, EC 2.5.1.47). Catalysed by cysteine synthase: cysK (NAF01_00430), cysK (NAF01_20355).

Further reactions:
* L-Methionine => Methanethiol. L-Methionine + H2O <=> Methanethiol + Ammonia + 2-Oxobutanoate (R00654, EC 4.4.1.11). Catalysed by methionine-gamma-lyase: megL (NAF01_20170).
* Methanethiol => L-Methionine. O-Acetyl-L-homoserine + Methanethiol <=> L-Methionine + Acetate (R00651, EC 2.5.1.49). Catalysed by O-acetylhomoserine (thiol)-lyase: NAF01_21575.
* 5'-Methylthioadenosine => 5'-S-Methyl-5'-thioinosine. 5'-Methylthioadenosine + H2O <=> 5'-S-Methyl-5'-thioinosine + Ammonia (R09660, EC 3.5.4.31). Catalysed by 5-methylthioadenosine/S-adenosylhomocysteine deaminase: NAF01_11130.
* 1,2-Dihydroxy-5-(methylthio)pent-1-en-3-one => 3-(Methylthio)propanoate. 1,2-Dihydroxy-5-(methylthio)pent-1-en-3-one + Oxygen <=> 3-(Methylthio)propanoate + Formate + CO (R07363, EC 1.13.11.53). Catalysed by 1,2-dihydroxy-3-keto-5-methylthiopentene dioxygenase: NAF01_07965.
* S-Inosyl-L-homocysteine => S-Adenosyl-L-homocysteine. S-Adenosyl-L-homocysteine + H2O <=> S-Inosyl-L-homocysteine + Ammonia (R00193, EC 3.5.4.28). Catalysed by 5-methylthioadenosine/S-adenosylhomocysteine deaminase: NAF01_11130.
* L-Homoserine => O-Acetyl-L-homoserine. Acetyl-CoA + L-Homoserine <=> CoA + O-Acetyl-L-homoserine (R01776, EC 2.3.1.31). Catalysed by homoserine O-succinyltransferase/O-acetyltransferase: metA.
* O-Acetyl-L-homoserine => L-Homocysteine. O-Acetyl-L-homoserine + Hydrogen sulfide <=> L-Homocysteine + Acetate (R01287, EC 2.5.1.49). Catalysed by O-acetylhomoserine (thiol)-lyase: NAF01_21575.
* O-Acetyl-L-homoserine => L-Homocysteine. O-Acetyl-L-homoserine + Thiosulfate + Thioredoxin + H+ <=> L-Homocysteine + Sulfite + Thioredoxin disulfide + Acetate (R02026). Catalysed by cystathionine gamma-synthase: NAF01_11755; O-acetylhomoserine (thiol)-lyase: NAF01_21575.
* O-Acetyl-L-homoserine => L-Cystathionine. O-Acetyl-L-homoserine + L-Cysteine <=> L-Cystathionine + Acetate (R03217, EC 2.5.1.48). Catalysed by cystathionine gamma-synthase: NAF01_11755.
* O-Succinyl-L-homoserine => 2-Oxobutanoate. O-Succinyl-L-homoserine + H2O <=> 2-Oxobutanoate + Succinate + Ammonia (R00999, EC 2.5.1.48). Catalysed by cystathionine gamma-synthase: NAF01_11755.
* 2-Oxobutanoate <=> (S)-2-Aminobutanoate. (S)-2-Aminobutanoate + 2-Oxoglutarate <=> 2-Oxobutanoate + L-Glutamate (R10991, EC 2.6.1.42). Catalysed by branched-chain amino acid aminotransferase: NAF01_11290.
* O-Succinyl-L-homoserine => L-Homocysteine. O-Succinyl-L-homoserine + Hydrogen sulfide <=> L-Homocysteine + Succinate (R01288, EC 2.5.1.48). Catalysed by cystathionine gamma-synthase: NAF01_11755.
* L-Cysteine <=> Pyruvate. L-Cysteine + H2O <=> Hydrogen sulfide + Pyruvate + Ammonia (R00782, EC 4.4.1.1, 4.4.1.13). Catalysed by cysteine-S-conjugate beta-lyase: metC; cysteine-S-conjugate beta-lyase: NAF01_21145, NAF01_22820; cystathionine gamma-lyase / homocysteine desulfhydrase: NAF01_02895.
* L-Cysteine => 3-Sulfino-L-alanine. L-Cysteine + Oxygen <=> 3-Sulfino-L-alanine (R00893, EC 1.13.11.20). Catalysed by cysteine dioxygenase: NAF01_24050.
* 3-Sulfino-L-alanine => 3-Sulfinylpyruvate. 3-Sulfino-L-alanine + 2-Oxoglutarate <=> 3-Sulfinylpyruvate + L-Glutamate (R02619, EC 2.6.1.1). Catalysed by aspartate aminotransferase: NAF01_17400.
* Mercaptopyruvate => 3-Mercaptolactate. 3-Mercaptolactate + NAD+ <=> Mercaptopyruvate + NADH + H+ (R03104, EC 1.1.1.27). Catalysed by L-lactate dehydrogenase: NAF01_18560, NAF01_24535.
* Mercaptopyruvate => Pyruvate. Mercaptopyruvate + Thioredoxin <=> Hydrogen sulfide + Pyruvate + Thioredoxin disulfide (R03105, EC 2.8.1.2). Catalysed by thiosulfate/3-mercaptopyruvate sulfurtransferase: NAF01_17165.
* L-Cysteine <=> Mercaptopyruvate. L-Cysteine + 2-Oxoglutarate <=> Mercaptopyruvate + Glutamate (R00896, EC 2.6.1.1). Catalysed by aspartate aminotransferase: NAF01_17400.
* L-Cysteate <=> 3-Sulfopyruvate. L-Cysteate + 2-Oxoglutarate <=> 3-Sulfopyruvate + L-Glutamate (R02433, EC 2.6.1.1). Catalysed by aspartate aminotransferase: NAF01_17400.
* L-Cystine => Thiocysteine. L-Cystine + H2O <=> Pyruvate + Ammonia + Thiocysteine (R02408, EC 4.4.1.1, 4.4.1.13). Catalysed by cysteine-S-conjugate beta-lyase: metC; cysteine-S-conjugate beta-lyase: NAF01_21145, NAF01_22820; cystathionine gamma-lyase / homocysteine desulfhydrase: NAF01_02895.
* L-Serine => Dehydroalanine. L-Serine <=> Dehydroalanine + H2O (R00590, EC 4.3.1.17). Catalysed by L-serine dehydratase: sdaAB (NAF01_10665), sdaAA (NAF01_10670).
* O-Phospho-L-serine <=> 3-Phosphonooxypyruvate. O-Phospho-L-serine + 2-Oxoglutarate <=> 3-Phosphonooxypyruvate + L-Glutamate (R04173, EC 2.6.1.52). Catalysed by phosphoserine aminotransferase: serC (NAF01_06680).
* 3-Phosphonooxypyruvate <=> 3-Phospho-D-glycerate. 3-Phospho-D-glycerate + NAD+ <=> 3-Phosphonooxypyruvate + NADH + H+ (R01513, EC 1.1.1.95). Catalysed by D-3-phosphoglycerate dehydrogenase / 2-oxoglutarate reductase: NAF01_15290, NAF01_22335, NAF01_23075.
* O-Phospho-L-serine => L-Cysteine. O-Phospho-L-serine + Hydrogen sulfide <=> L-Cysteine + Orthophosphate (R07274, EC 2.5.1.47). Catalysed by cysteine synthase: cysK.
* L-Methionine S-oxide => L-Methionine. L-Methionine + Thioredoxin disulfide + H2O <=> L-Methionine S-oxide + Thioredoxin (R02025, EC 1.8.4.14). Catalysed by L-methionine (R)-S-oxide reductase: NAF01_20165.
* (2R)-3-Sulfolactate <=> 3-Sulfopyruvate. (2R)-3-Sulfolactate + NAD+ <=> 3-Sulfopyruvate + NADH + H+ (R07136, EC 1.1.1.37). Catalysed by malate dehydrogenase: mdh (NAF01_12655), mdh (NAF01_19925).
* (2R)-3-Sulfolactate => HSO3- + Pyruvate. (2R)-3-Sulfolactate <=> Pyruvate + HSO3- (R07633, EC 4.4.1.24). Catalysed by (2R)-sulfolactate sulfo-lyase subunit alpha: NAF01_04365.

Compounds on the reference map, across all species:
S-Adenosyl-L-methionine; S-Adenosyl-L-homocysteine; Pyruvate; L-Alanine; L-Aspartate; Glutathione; Sulfate; L-Serine; L-Methionine; Sulfite; L-Cysteine; 2-Oxobutanoate; L-Homocysteine; 5'-Methylthioadenosine; 3-Phospho-D-glycerate; L-Homoserine; Hydrogen sulfide; Methanethiol; L-Aspartate 4-semialdehyde; L-Cystine; L-Cysteate; 3-Sulfino-L-alanine; D-Cysteine; Mercaptopyruvate; O-Acetyl-L-serine; O-Phospho-L-serine; O-Acetyl-L-homoserine; O-Succinyl-L-homoserine; S-Adenosylmethioninamine; 4-Methylthio-2-oxobutanoic acid; 1-Aminocyclopropane-1-carboxylate; L-Homocystine; Thiocysteine; Dehydroalanine; L-Cystathionine; (S)-2-Aminobutanoate; L-Methionine S-oxide; 4-Phospho-L-aspartate; 5-Methylthio-D-ribose; N-Formylmethionine; 3-Phosphonooxypyruvate; S-Inosyl-L-homocysteine; S-Ribosyl-L-homocysteine; S-Methyl-5-thio-D-ribose 1-phosphate; S-Methyl-5-thio-D-ribulose 1-phosphate; Nicotianamine; Aminoacyl-L-methionine; S-Glutathionyl-L-cysteine; 3-Sulfinylpyruvate; 3-Sulfopyruvate; 3-Mercaptolactate; S-Sulfo-L-cysteine; Ethylene; 3-(Methylthio)propanoate; Sulfur dioxide; 1-Deoxy-D-xylulose 5-phosphate; HSO3-; (S)-3-Sulfolactate; (2R)-3-Sulfolactate; 1,2-Dihydroxy-5-(methylthio)pent-1-en-3-one; 2,3-Diketo-5-methylthiopentyl-1-phosphate; 2-Hydroxy-3-keto-5-methylthiopentenyl-1-phosphate; N-Acyl-L-homoserine lactone; 5'-S-Methyl-5'-thioinosine; gamma-L-Glutamyl-L-2-aminobutyrate; Ophthalmate; S-Methyl-1-thio-D-xylulose 5-phosphate

This pathway is Cysteine and methionine metabolism - Cytobacillus firmus.
KEGG pathway cfir00270
Class: Metabolism > Amino acid metabolism

Cysteine and methionine are sulfur-containing amino acids. Cysteine is synthesized from serine through different pathways in different organism groups. In bacteria and plants, cysteine is converted from serine (via acetylserine) by transfer of hydrogen sulfide. In animals, methionine-derived homocysteine is used as sulfur source and its condensation product with serine (cystathionine) is converted to cysteine. Cysteine is metabolized to pyruvate in multiple routes. Methionine is an essential amino acid, which animals cannot synthesize. In bacteria and plants, methionine is synthesized from aspartate. S-Adenosylmethionine (SAM), synthesized from methionine and ATP, is a methyl group donor in many important transfer reactions including DNA methylation for regulation of gene expression. SAM may also be used to regenerate methionine in the methionine salvage pathway.

Modules complete in this genome:
* Cysteine biosynthesis, serine => cysteine (M00021)
* Methionine salvage pathway (M00034)
* Methionine biosynthesis, aspartate => homoserine => methionine (M00017)
* Cysteine biosynthesis, methionine => cysteine (M00609)

Related pathways:
* Glycolysis / Gluconeogenesis; Alanine, aspartate and glutamate metabolism; Glycine, serine and threonine metabolism; Valine, leucine and isoleucine biosynthesis; Taurine and hypotaurine metabolism; Glutathione metabolism; Pyruvate metabolism; Propanoate metabolism; Pantothenate and CoA biosynthesis; Terpenoid backbone biosynthesis; Sulfur metabolism
